Photosynthesis > photophosphorylation > chlororespiration > NADH dehydrogenase-like (NDH) complex > assembly and maintenance > assembly factor (PQL3)
Miscanthus sinensis, MapMan bin assignment (PLAZA 5.0)

Identifier: 1.1.8.1.6.11
Parent bin: Photosynthesis > photophosphorylation > chlororespiration > NADH dehydrogenase-like (NDH) complex > assembly and maintenance

Genes assigned to this bin (1):
- Misin11G146900
